Protein lipoylation via endogenous pathway in Desulfoglaeba alkanexedens ALDC

Class: Protein modification. Proteins placed by automatic annotation (unreviewed entries).

Sub-pathway: protein N(6)-(lipoyl)lysine from octanoyl-[acyl-carrier-protein]
Step 1 of 2: lipoyl(octanoyl) transferase (EC 2.3.1.181). Genes: lipB (FDQ92_11535, A0A4P8L4E3)
  octanoyl-[ACP] + L-lysyl-[protein] = N(6)-octanoyl-L-lysyl-[protein] + holo-[ACP] + H(+) [RHEA:17665]
Step 2 of 2: lipoyl synthase (EC 2.8.1.8). Genes: lipA (FDQ92_01000, A0A4P8KZC4)
  [[Fe-S] cluster scaffold protein carrying a second [4Fe-4S](2+) cluster] + N(6)-octanoyl-L-lysyl-[protein] + 2 oxidized [2Fe-2S]-[ferredoxin] + 2 S-adenosyl-L-methionine + 4 H(+) = [[Fe-S] cluster scaffold protein] + N(6)-[(R)-dihydrolipoyl]-L-lysyl-[protein] + 4 Fe(3+) + 2 hydrogen sulfide + 2 5'-deoxyadenosine + 2 L-methionine + 2 reduced [2Fe-2S]-[ferredoxin] [RHEA:16585]
